A KEGG organism pathway
Organism: Agrobacterium radiobacter (Prokaryotes > Bacteria > Alphaproteobacteria > Agrobacterium)
The steps and any description are KEGG's general ones. This genome's genes are matched to them by orthology.
Only part of this genome's gene assignments is listed here.

## Genes
  dnaK (ACN9MK_13170): molecular chaperone DnaK [K04043]
  groL (ACN9MK_01585): chaperonin GroEL [K04077; EC 5.6.1.7]
  groL (ACN9MK_26040): chaperonin GroEL [K04077; EC 5.6.1.7]

The pathway described above: Integrated stress response (ISR) signaling pathway - Agrobacterium radiobacter
KEGG pathway arai04156
Class: Cellular Processes > Cell growth and death
